Pathway: Xylene degradation - Tuanshanicoccus lijuaniae
KEGG pathway tlj00622
Organism: Tuanshanicoccus lijuaniae (Prokaryotes > Bacteria > Bacilli > Tuanshanicoccus)
Genes are placed on KEGG's reference pathway by orthology. The organism may not use every step.
Only part of this genome's gene assignments is listed here.
Class: Metabolism > Xenobiotics biodegradation and metabolism

Reactions
4-Methylcatechol => 2-Hydroxy-5-methyl-cis,cis-muconic semialdehyde. 4-Methylcatechol + Oxygen <=> 2-Hydroxy-5-methyl-cis,cis-muconic semialdehyde (R05295, EC 1.13.11.2). Catalysed by catechol 2,3-dioxygenase: I4Q36_04125.
2,3-Dihydroxytoluene => 2-Hydroxy-6-keto-2,4-heptadienoate. 2,3-Dihydroxytoluene + Oxygen <=> 2-Hydroxy-6-keto-2,4-heptadienoate (R04089, EC 1.13.11.2). Catalysed by catechol 2,3-dioxygenase: I4Q36_04125.
